# Coenzyme metabolism > tetrapyrrol biosynthesis > protoporphyrin IX formation > coproporphyrinogen III oxidase activities

Organism: Olea europaea
Source: MapMan bin assignment (PLAZA 5.0)

Coenzyme metabolism > tetrapyrrol biosynthesis > protoporphyrin IX formation > coproporphyrinogen III oxidase activities > oxygen-dependent coproporphyrinogen III oxidase (HemF) (2):
- Oeu008737.1
- Oeu008990.3

Coenzyme metabolism > tetrapyrrol biosynthesis > protoporphyrin IX formation > coproporphyrinogen III oxidase activities > oxygen-independent coproporphyrinogen III oxidase (HemN) (1):
Oeu045480.1

Identifier: 7.12.4.2
Parent bin: Coenzyme metabolism > tetrapyrrol biosynthesis > protoporphyrin IX formation
Child terms with annotated genes: Coenzyme metabolism > tetrapyrrol biosynthesis > protoporphyrin IX formation > coproporphyrinogen III oxidase activities > oxygen-dependent coproporphyrinogen III oxidase (HemF) (2); Coenzyme metabolism > tetrapyrrol biosynthesis > protoporphyrin IX formation > coproporphyrinogen III oxidase activities > oxygen-independent coproporphyrinogen III oxidase (HemN) (1)
